One subsystem of AGORA2 Enterobacter asburiae LF7a, a genome-scale metabolic model of Enterobacter asburiae LF7a, version 2.01: 8 reactions and 14 genes.

reaction | equation | compartment | EC | gene rule | PMID
Adenosine phosphosulfate reductase (Menaquinol) | Menaquinol 8 + Phosphoadenosine phosphosulfate -> 2 H+ + Menaquinone 8 + adenosine 3,5-bismonophosphate(4-) + Sulfite | cytosol | 1.8.4.8 | 640513.3.2877_13.peg or 640513.3.3251_13.peg or 640513.3.3619_12.peg or 640513.3.4633_13.peg | -
sulfite reductase (NADPH2) | 5 H+ + 3 NADPH + Sulfite -> 3 H2O + Hydrogen sulfide + 3 NADP+ | cytosol | 1.8.1.2 | 640513.3.3620_14.peg or 640513.3.3621_15.peg | -
Thiosulfate thiol sulfurtransferase | 2 Reduced glutathione + thiosulfate(2-) <-> Oxidized glutathione + Hydrogen sulfide + Sulfite | cytosol | - | g.27062.CDS.754 | -
Thiosulfate Sulfurtransferase | hydrogen cyanide + thiosulfate(2-) <-> H+ + Sulfite + thiocyanate | cytosol | 2.8.1.1 | g.27062.CDS.4168 | -
Sulfate adenyltransferase | ATP + GTP + H2O + sulfate -> 5-adenylyl sulfate(2-) + GDP + phosphate + Diphosphate | cytosol | 2.7.7.4 | 640513.3.peg.3615 or 640513.3.peg.3616 | -
FMN-dependent monooxygenase taurine | Reduced FMN + O2 + Taurine -> Aminoacetaldehyde + FMN + H2O + H+ + Sulfite | cytosol | - | g.27062.CDS.1204 | -
AMP,sulfite:thioredoxin-disulfide oxidoreductase(adenosine-5-phosphosulfate-forming) | H2O + Phosphoadenosine phosphosulfate + Reduced thioredoxin -> AMP + 2 H+ + phosphate + Sulfite + Oxidized thioredoxin | cytosol | 1.8.4.10 | unknown gene and g.27062.CDS.3684 | -
Thioredoxin reductase (EC 1.8.1.9) | H+ + NADPH + Oxidized thioredoxin <-> NADP+ + Reduced thioredoxin | cytosol | 1.8.1.9 | g.27062.CDS.1998 or g.27062.CDS.4251 | -

Genes: 640513.3.2877_13.peg, 640513.3.3251_13.peg, 640513.3.3619_12.peg, 640513.3.4633_13.peg, g.27062.CDS.3684, 640513.3.peg.3615, 640513.3.peg.3616, 640513.3.3620_14.peg, 640513.3.3621_15.peg, g.27062.CDS.1204, g.27062.CDS.4168, g.27062.CDS.1998, g.27062.CDS.4251, g.27062.CDS.754

Subsystem: Sulfur metabolism